MapMan bin: Multi-process regulation > calcium-dependent signalling > CBL-CIPK calcium sensor and kinase complex > CBL-dependent protein kinase (CIPK)
Species: Triticum aestivum
Database: MapMan bin assignment (PLAZA 5.0)
Identifier: 27.7.6.2
Parent bin: Multi-process regulation > calcium-dependent signalling > CBL-CIPK calcium sensor and kinase complex

Genes assigned to this bin (91):
LOC123077673, LOC123086387, LOC542771, TraesCS5A03G0905000, LOC123110850, LOC123148199, LOC101290673, LOC123058587, LOC123180345, LOC123059100, LOC101290672, LOC123043622, LOC123051501, LOC123062115, LOC123105764, LOC123098825, LOC123165470, LOC123075337, LOC123140015, LOC123044057, TraesCS5D03G0867000, LOC123180346, LOC123066290, LOC123069261, LOC123158816,
LOC123051562, LOC123085808, LOC123103876, LOC123094630, LOC123158991, LOC123187420, LOC123061270, LOC123062858, LOC123119481, LOC123085716, LOC123144097, LOC123096485, LOC123111367, LOC123069814, LOC123074773, LOC123130472, LOC123052860, LOC123132369, LOC123190446, LOC123060620, LOC123136971, LOC123043693, LOC123136581, LOC123099711, LOC123112102,
LOC123103875, LOC123103170, LOC123092290, LOC123077778, LOC123079596, LOC123051934, LOC123096565, LOC123065689, LOC123143932, LOC123082115, LOC123086467, LOC123102302, LOC123135353, LOC123182366, LOC123136423, LOC123071241, LOC123078330, LOC123087736, TraesCS7A03G0860500, LOC123187812, LOC123062454, LOC101290629, LOC123095698, LOC123060062, LOC123121630,
LOC123187487, LOC123058112, LOC123112101, LOC123065102, LOC123091657, CIPK23, LOC123120368, LOC123043694, LOC123110446, LOC123093554, LOC123042595, LOC123121631, LOC123097531, TraesCS5B03G0955900, LOC100682481, LOC123190439
